# Nucleotide excision repair - Pectobacterium punjabense
KEGG pathway ppuj03420
Organism: Pectobacterium punjabense (Prokaryotes > Bacteria > Enterobacteria > Pectobacterium)
The steps and any description are KEGG's general ones. This genome's genes are matched to them by orthology.
Class: Genetic Information Processing > Replication and repair

Nucleotide excision repair (NER) is a mechanism to recognize and repair bulky DNA damage caused by compounds, environmental carcinogens, and exposure to UV-light. In humans hereditary defects in the NER pathway are linked to at least three diseases: xeroderma pigmentosum (XP), Cockayne syndrome (CS), and trichothiodystrophy (TTD). The repair of damaged DNA involves at least 30 polypeptides within two different sub-pathways of NER known as transcription-coupled repair (TCR-NER) and global genome repair (GGR-NER). TCR refers to the expedited repair of lesions located in the actively transcribed strand of genes by RNA polymerase II (RNAP II). In GGR-NER the first step of damage recognition involves XPC-hHR23B complex together with XPE complex (in prokaryotes, uvrAB complex). The following steps of GGR-NER and TCR-NER are similar.

Genes
- E2566_12880: transcription-repair coupling factor [K03723; EC 5.6.2.4]
- uvrA (E2566_17620): excinuclease ABC subunit UvrA [K03701]
- uvrB (E2566_08345): excinuclease ABC subunit [K03702]
- uvrC (E2566_13785): excinuclease ABC subunit UvrC [K03703]
- E2566_03000: ATP-dependent helicase [K03657; EC 5.6.2.4]
- uvrD (E2566_20210): DNA helicase II [K03657; EC 5.6.2.4]
- polA (E2566_21465): DNA polymerase I [K02335; EC 2.7.7.7]
- ligA (E2566_17135): NAD-dependent DNA ligase LigA [K01972; EC 6.5.1.2]
- ligB (E2566_21350): NAD-dependent DNA ligase LigB [K01972; EC 6.5.1.2]
